Amino sugar and nucleotide sugar metabolism - Trueperella pyogenes TP6375
KEGG pathway tpy00520
Organism: Trueperella pyogenes TP6375 (Prokaryotes > Bacteria > Actinomycetota > Trueperella)
The steps and any description are KEGG's general ones. This genome's genes are matched to them by orthology.
Class: Metabolism > Glycan biosynthesis and metabolism

UDP-MurNAc biosynthesis, Fru-6P => UDP-MurNAc (module M00995, complete in this genome)
1) D-Fructose 6-phosphate => D-Glucosamine 6-phosphate. L-Glutamine + D-Fructose 6-phosphate <=> L-Glutamate + D-Glucosamine 6-phosphate (R00768, EC 2.6.1.16). Catalysed by glutamine---fructose-6-phosphate transaminase (isomerizing): CQ11_04535.
2) D-Glucosamine 6-phosphate <=> alpha-D-Glucosamine 1-phosphate. alpha-D-Glucosamine 1-phosphate <=> D-Glucosamine 6-phosphate (R02060, EC 5.4.2.10). Catalysed by phosphoglucosamine mutase: CQ11_04545.
3) alpha-D-Glucosamine 1-phosphate => N-Acetyl-alpha-D-glucosamine 1-phosphate. Acetyl-CoA + alpha-D-Glucosamine 1-phosphate <=> CoA + N-Acetyl-alpha-D-glucosamine 1-phosphate (R05332, EC 2.3.1.157). Catalysed by bifunctional UDP-N-acetylglucosamine pyrophosphorylase / glucosamine-1-phosphate N-acetyltransferase: CQ11_05780.
4) N-Acetyl-alpha-D-glucosamine 1-phosphate => UDP-N-acetyl-alpha-D-glucosamine. UTP + N-Acetyl-alpha-D-glucosamine 1-phosphate <=> Diphosphate + UDP-N-acetyl-alpha-D-glucosamine (R00416, EC 2.7.7.23). Catalysed by bifunctional UDP-N-acetylglucosamine pyrophosphorylase / glucosamine-1-phosphate N-acetyltransferase: CQ11_05780.
5) UDP-N-acetyl-alpha-D-glucosamine => UDP-N-acetyl-3-(1-carboxyvinyl)-D-glucosamine. Phosphoenolpyruvate + UDP-N-acetyl-alpha-D-glucosamine <=> UDP-N-acetyl-3-(1-carboxyvinyl)-D-glucosamine + Orthophosphate (R00660, EC 2.5.1.7). Catalysed by UDP-N-acetylglucosamine 1-carboxyvinyltransferase: CQ11_03625.
6) UDP-N-acetyl-3-(1-carboxyvinyl)-D-glucosamine => UDP-N-acetylmuramate. UDP-N-acetylmuramate + NAD+ <=> UDP-N-acetyl-3-(1-carboxyvinyl)-D-glucosamine + NADH + H+ (R03191, EC 1.3.1.98). Catalysed by UDP-N-acetylmuramate dehydrogenase: CQ11_04895. Alternatively: UDP-N-acetylmuramate + NADP+ <=> UDP-N-acetyl-3-(1-carboxyvinyl)-D-glucosamine + NADPH + H+ (R03192, EC 1.3.1.98). Catalysed by UDP-N-acetylmuramate dehydrogenase: CQ11_04895.

UDP-Gal biosynthesis, Gal => UDP-Gal (module M00554, complete in this genome)
1) alpha-D-Galactose => alpha-D-Galactose 1-phosphate. ATP + alpha-D-Galactose <=> ADP + alpha-D-Galactose 1-phosphate (R01092, EC 2.7.1.6). Catalysed by galactokinase: CQ11_08045.
2) alpha-D-Galactose 1-phosphate <=> UDP-alpha-D-galactose. UDP-glucose + alpha-D-Galactose 1-phosphate <=> D-Glucose 1-phosphate + UDP-alpha-D-galactose (R00955, EC 2.7.7.12). Catalysed by UDPglucose--hexose-1-phosphate uridylyltransferase: CQ11_07090.

UDP-Glc biosynthesis, Glc => UDP-Glc (module M00549, partly present)
1) alpha-D-Glucose => alpha-D-Glucose 6-phosphate. ATP + alpha-D-Glucose <=> ADP + alpha-D-Glucose 6-phosphate (R01786, EC 2.7.1.2). Catalysed by glucokinase: CQ11_07055, CQ11_08605, CQ11_10145. Alternatively: Polyphosphate + alpha-D-Glucose <=> Polyphosphate + alpha-D-Glucose 6-phosphate (R02189, EC 2.7.1.63). Catalysed by polyphosphate glucokinase: CQ11_01195, CQ11_04600.
2) alpha-D-Glucose 6-phosphate <=> D-Glucose 1-phosphate. D-Glucose 1-phosphate <=> alpha-D-Glucose 6-phosphate (R00959, EC 5.4.2.2). Catalysed by phosphoglucomutase: CQ11_06810.
3) D-Glucose 1-phosphate <=> UDP-glucose. Reaction R00289. No gene is listed for this step.

GDP-Man biosynthesis, Fru-6P => GDP-Man (module M01000, partly present)
1) D-Fructose 6-phosphate <=> D-Mannose 6-phosphate. D-Mannose 6-phosphate <=> D-Fructose 6-phosphate (R00772, EC 5.3.1.8). Catalysed by mannose-6-phosphate isomerase: CQ11_06305.
2) D-Mannose 6-phosphate <=> D-Mannose 1-phosphate (R01818, EC 5.4.2.8). Catalysed by phosphomannomutase: CQ11_04030.
3) D-Mannose 1-phosphate <=> GDP-mannose. Reaction R00885. No gene is listed for this step.

Further reactions
* UDP-glucose <=> UDP-alpha-D-galactose (R00291, EC 5.1.3.2). Catalysed by UDP-glucose 4-epimerase: CQ11_02585.
* D-Glucosamine 6-phosphate => D-Fructose 6-phosphate. D-Glucosamine 6-phosphate + H2O <=> D-Fructose 6-phosphate + Ammonia (R00765, EC 3.5.99.6). Catalysed by glucosamine-6-phosphate deaminase: CQ11_10155.
* UDP-N-acetyl-alpha-D-glucosamine <=> UDP-N-acetyl-D-mannosamine (R00420, EC 5.1.3.14). Catalysed by UDP-N-acetylglucosamine 2-epimerase (non-hydrolysing): CQ11_05095.
* N-Acetyl-D-mannosamine 6-phosphate <=> N-Acetyl-D-glucosamine 6-phosphate. N-Acetyl-D-glucosamine 6-phosphate <=> N-Acetyl-D-mannosamine 6-phosphate (R02087, EC 5.1.3.9). Catalysed by N-acylglucosamine-6-phosphate 2-epimerase: CQ11_10150.
* N-Acetyl-D-glucosamine 6-phosphate => D-Glucosamine 6-phosphate. N-Acetyl-D-glucosamine 6-phosphate + H2O <=> D-Glucosamine 6-phosphate + Acetate (R02059, EC 3.5.1.25). Catalysed by N-acetylglucosamine-6-phosphate deacetylase: CQ11_10160.
* N-Acetyl-D-glucosamine => N-Acetyl-D-glucosamine 6-phosphate. Protein N(pi)-phospho-L-histidine + N-Acetyl-D-glucosamine <=> Protein histidine + N-Acetyl-D-glucosamine 6-phosphate (R05199, EC 2.7.1.193). Catalysed by sugar PTS system EIIA component: CQ11_06030; N-acetylglucosamine PTS system EIICBA or EIICB component: CQ11_06035.
* Chitobiose => N-Acetyl-D-glucosamine. Chitobiose + H2O <=> 2 N-Acetyl-D-glucosamine (R00022, EC 3.2.1.52). Catalysed by beta-N-acetylhexosaminidase: CQ11_02215; hexosaminidase: CQ11_09335.
* N-Acetylmuramate => N-Acetylmuramic acid 6-phosphate. N-Acetylmuramate + Protein N(pi)-phospho-L-histidine <=> N-Acetylmuramic acid 6-phosphate + Protein histidine (R08559, EC 2.7.1.192). Catalysed by sugar PTS system EIIA component: CQ11_06030.
* alpha-D-Glucose 6-phosphate <=> beta-D-Fructose 6-phosphate (R02740, EC 5.3.1.9). Catalysed by glucose-6-phosphate isomerase: CQ11_04245.
* alpha-D-Glucose 6-phosphate <=> D-Fructose 6-phosphate (R13199, EC 5.3.1.9). Catalysed by glucose-6-phosphate isomerase: CQ11_04245.
* D-Glucose 1-phosphate <=> ADP-glucose. ATP + D-Glucose 1-phosphate <=> Diphosphate + ADP-glucose (R00948, EC 2.7.7.27). Catalysed by glucose-1-phosphate adenylyltransferase: CQ11_00150.
* D-Glucose 1-phosphate => dTDP-glucose. dTTP + D-Glucose 1-phosphate <=> Diphosphate + dTDP-glucose (R02328, EC 2.7.7.24). Catalysed by glucose-1-phosphate thymidylyltransferase: CQ11_05035.
* D-Fructose => D-Fructose 6-phosphate. ATP + D-Fructose <=> ADP + D-Fructose 6-phosphate (R00760, EC 2.7.1.4). Catalysed by fructokinase: CQ11_02925, CQ11_05635.
* D-Glucose => alpha-D-Glucose 6-phosphate. Protein N(pi)-phospho-L-histidine + D-Glucose <=> Protein histidine + alpha-D-Glucose 6-phosphate (R02738, EC 2.7.1.199). Catalysed by sugar PTS system EIIA component: CQ11_06030.

Modules complete in this genome
* UDP-Gal biosynthesis, Gal => UDP-Gal (M00554)
* UDP-GlcNAc biosynthesis, prokaryotes, Fru-6P => UDP-GlcNAc (M00909)
* UDP-MurNAc biosynthesis, Fru-6P => UDP-MurNAc (M00995)
